Galactose metabolism in Conexibacter arvalis

Class: Carbohydrate metabolism. Proteins placed by automatic annotation (unreviewed entries).

Member: UDP-glucose 4-epimerase (EC 5.1.3.2). Genes: BDZ31_001132 (A0A840I9G8)
  UDP-alpha-D-glucose = UDP-alpha-D-galactose [RHEA:22168]
